L-valine biosynthesis in Alteromonas aestuariivivens

Class: Amino-acid biosynthesis. Proteins placed by automatic annotation (unreviewed entries).

Sub-pathway: L-valine from pyruvate
Step 1 of 4: acetolactate synthase (EC 2.2.1.6). Genes: DXV75_06655 (A0A3D8M9E4), DXV75_06650 (A0A3D8MAZ8)
  2 pyruvate + H(+) = (2S)-2-acetolactate + CO2 [RHEA:25249]
Step 2 of 4: ketol-acid reductoisomerase (NADP(+)) (EC 1.1.1.86); ketol-acid reductoisomerase [NAD(P)(+)] (EC 1.1.1.383). Genes: ilvC (DXV75_12170, A0A3D8M5G6)
  (2R)-2,3-dihydroxy-3-methylbutanoate + NADP(+) = (2S)-2-acetolactate + NADPH + H(+) [RHEA:22068]
  (2R,3R)-2,3-dihydroxy-3-methylpentanoate + NADP(+) = (S)-2-ethyl-2-hydroxy-3-oxobutanoate + NADPH + H(+) [RHEA:13493]
Step 3 of 4: dihydroxy-acid dehydratase (EC 4.2.1.9). Genes: ilvD (DXV75_12190, A0A3D8M522)
  (2R,3R)-2,3-dihydroxy-3-methylpentanoate = (S)-3-methyl-2-oxopentanoate + H2O [RHEA:27694]
  (2R)-2,3-dihydroxy-3-methylbutanoate = 3-methyl-2-oxobutanoate + H2O [RHEA:24809]
Step 4 of 4: branched-chain-amino-acid transaminase (EC 2.6.1.42). Genes: ilvE (DXV75_12185, A0A3D8M6P0)
  L-leucine + 2-oxoglutarate = 4-methyl-2-oxopentanoate + L-glutamate [RHEA:18321]
  L-isoleucine + 2-oxoglutarate = (S)-3-methyl-2-oxopentanoate + L-glutamate [RHEA:24801]
  L-valine + 2-oxoglutarate = 3-methyl-2-oxobutanoate + L-glutamate [RHEA:24813]
